Organism: Chenopodium quinoa
Source: MapMan bin assignment (PLAZA 5.0)

Genes assigned to this bin (3):
- LOC110685322 (AUGMIN subunit 7-like)
- LOC110685333 (AUGMIN subunit 7-like)
- LOC110714328 (AUGMIN subunit 7-like)

MapMan bin: Cytoskeleton organisation > microtubular network > microtubule Tubulin heterodimer formation > Augmin gamma-Tubulin Ring Complex recruiting complex > component AUG7
Identifier: 20.1.2.2.7
Parent bin: Cytoskeleton organisation > microtubular network > microtubule Tubulin heterodimer formation > Augmin gamma-Tubulin Ring Complex recruiting complex
